# Ether lipid metabolism - Lodderomyces beijingensis
KEGG pathway lbg00565
Organism: Lodderomyces beijingensis (Eukaryotes > Fungi > Ascomycetes > Pichiomycetes)
Derived from the reference map by orthology, which does not show that the pathway is active here.
Class: Metabolism > Lipid metabolism

Reactions:
- O-1-Alk-1-enyl-2-acyl-sn-glycero-3-phosphoethanolamine => 1-(1-Alkenyl)-sn-glycero-3-phosphoethanolamine. O-1-Alk-1-enyl-2-acyl-sn-glycero-3-phosphoethanolamine + H2O <=> 1-(1-Alkenyl)-sn-glycero-3-phosphoethanolamine + Carboxylate (R07379, EC 3.1.1.4). Catalysed by TAG lipase / steryl ester hydrolase / phospholipase A2 / LPA acyltransferase: LODBEIA_P21260 (92207322).
- O-1-Alk-1-enyl-2-acyl-sn-glycero-3-phosphoethanolamine <=> 1-Alkenyl-2-acylglycerol. O-1-Alk-1-enyl-2-acyl-sn-glycero-3-phosphoethanolamine + CMP <=> 1-Alkenyl-2-acylglycerol + CDP-ethanolamine (R07384, EC 2.7.8.1). Catalysed by ethanolaminephosphotransferase: LODBEIA_P60310 (92211227).
- O-1-Alk-1-enyl-2-acyl-sn-glycero-3-phosphoethanolamine => 2-Acyl-1-(1-alkenyl)-sn-glycero-3-phosphate. O-1-Alk-1-enyl-2-acyl-sn-glycero-3-phosphoethanolamine + H2O <=> 2-Acyl-1-(1-alkenyl)-sn-glycero-3-phosphate + Ethanolamine (R07385, EC 3.1.4.4). Catalysed by phospholipase D1/2: PLD1 (92206623).
- 2-Acetyl-1-alkyl-sn-glycero-3-phosphocholine => 1-Organyl-2-lyso-sn-glycero-3-phosphocholine. 2-Acetyl-1-alkyl-sn-glycero-3-phosphocholine + H2O <=> 1-Organyl-2-lyso-sn-glycero-3-phosphocholine + Acetate (R04452, EC 3.1.1.47). Catalysed by platelet-activating factor acetylhydrolase IB subunit alpha: LODBEIA_P21650 (92207361).
- 1-Organyl-2-lyso-sn-glycero-3-phosphocholine => 2-Acetyl-1-alkyl-sn-glycero-3-phosphocholine. Acetyl-CoA + 1-Organyl-2-lyso-sn-glycero-3-phosphocholine <=> CoA + 2-Acetyl-1-alkyl-sn-glycero-3-phosphocholine (R03437, EC 2.3.1.67). Catalysed by lysophospholipid acyltransferase: LPT1 (92208899).
- 1-Radyl-2-acyl-sn-glycero-3-phosphocholine => 1-Organyl-2-lyso-sn-glycero-3-phosphocholine. 1-Radyl-2-acyl-sn-glycero-3-phosphocholine + H2O <=> 1-Organyl-2-lyso-sn-glycero-3-phosphocholine + Carboxylate (R07387, EC 3.1.1.4). Catalysed by TAG lipase / steryl ester hydrolase / phospholipase A2 / LPA acyltransferase: LODBEIA_P21260.
- 1-Alkyl-2-acylglycerol => 1-Alkyl-2-acylglycerophosphoethanolamine. CDP-ethanolamine + 1-Alkyl-2-acylglycerol <=> CMP + 1-Alkyl-2-acylglycerophosphoethanolamine (R06364, EC 2.7.8.1). Catalysed by ethanolaminephosphotransferase: LODBEIA_P60310.
- O-Alkylglycerone phosphate => 1-Alkyl-sn-glycero-3-phosphate. 1-Alkyl-sn-glycero-3-phosphate + NADP+ <=> O-Alkylglycerone phosphate + NADPH + H+ (R04360, EC 1.1.1.101). Catalysed by 1-acylglycerone phosphate reductase: LODBEIA_P09240 (92206120), LODBEIA_P22130 (92207409), AYR1 (92207464), AYR2 (92209256).
